One subsystem of EMBL GEMs Clostridium tetani E88 Massachusetts substr E88, a genome-scale metabolic model of Clostridium tetani E88 Massachusetts substr E88: 93 reactions and 35 genes.
The model file names no subsystems; reactions are grouped by the subsystem or pathway that their identifiers have in BiGG, VMH, KEGG or MetaCyc, so a group may be only a fragment of its pathway.

- Acetoacetyl-ACP + H+ + NADPH <-> (3R)-3-Hydroxyacyl-[acyl-carrier protein] + NADP+ in the cytosol. 3-oxoacyl-[acyl-carrier-protein] reductase (n-C4:0) (EC 1.1.1.100), encoded by fabG.
- (3R)-3-Hydroxyacyl-[acyl-carrier protein] -> But-2-enoyl-[acyl-carrier protein] + H2O in the cytosol. 3-hydroxyacyl-[acyl-carrier-protein] dehydratase (n-C4:0) (EC 4.2.1.58), encoded by fabZ.
- But-2-enoyl-[acyl-carrier protein] + H+ + NADH -> Butyryl-ACP (n-C4:0ACP) + NAD+ in the cytosol. Enoyl-[acyl-carrier-protein] reductase (NADH) (n-C4:0) (EC 2.3.1.-), encoded by fabK.
- Butyryl-ACP (n-C4:0ACP) + H+ + Malonyl-[acyl-carrier protein] -> 3-Oxohexanoyl-[acyl-carrier protein] + Acyl carrier protein + CO2 in the cytosol. 3-oxoacyl-[acyl-carrier-protein] synthase (n-C6:0) (EC 2.3.1.86), encoded by CTC_RS04290 or WP_035110719.1.
- 3-Oxohexanoyl-[acyl-carrier protein] + H+ + NADPH <-> (R)-3-Hydroxyhexanoyl-[acyl-carrier protein] + NADP+ in the cytosol. 3-oxoacyl-[acyl-carrier-protein] reductase (n-C6:0) (EC 2.3.1.86), encoded by fabG.
- (R)-3-Hydroxyhexanoyl-[acyl-carrier protein] -> H2O + Trans-Hex-2-enoyl-[acyl-carrier protein] in the cytosol. 3-hydroxyacyl-[acyl-carrier-protein] dehydratase (n-C6:0) (EC 4.2.1.59), encoded by fabZ.
- H+ + NADH + Trans-Hex-2-enoyl-[acyl-carrier protein] -> Hexanoyl-ACP (n-C6:0ACP) + NAD+ in the cytosol. Enoyl-[acyl-carrier-protein] reductase (NADH) (n-C6:0) (EC 2.3.1.-), encoded by fabK.
- H+ + Hexanoyl-ACP (n-C6:0ACP) + Malonyl-[acyl-carrier protein] -> 3-Oxooctanoyl-[acyl-carrier protein] + Acyl carrier protein + CO2 in the cytosol. 3-oxoacyl-[acyl-carrier-protein] synthase (n-C8:0) (EC 2.3.1.86), encoded by CTC_RS04290 or WP_035110719.1.
- 3-Oxooctanoyl-[acyl-carrier protein] + H+ + NADPH <-> (R)-3-Hydroxyoctanoyl-[acyl-carrier protein] + NADP+ in the cytosol. 3-oxoacyl-[acyl-carrier-protein] reductase (n-C8:0) (EC 2.3.1.86), encoded by fabG.
- (R)-3-Hydroxyoctanoyl-[acyl-carrier protein] -> H2O + Trans-Oct-2-enoyl-[acyl-carrier protein] in the cytosol. 3-hydroxyacyl-[acyl-carrier-protein] dehydratase (n-C8:0) (EC 4.2.1.59), encoded by fabZ.
- H+ + NADH + Trans-Oct-2-enoyl-[acyl-carrier protein] -> NAD+ + Octanoyl-ACP (n-C8:0ACP) in the cytosol. Enoyl-[acyl-carrier-protein] reductase (NADH) (n-C8:0) (EC 2.3.1.-), encoded by fabK.
- H+ + Malonyl-[acyl-carrier protein] + Octanoyl-ACP (n-C8:0ACP) -> 3-Oxodecanoyl-[acyl-carrier protein] + Acyl carrier protein + CO2 in the cytosol. 3-oxoacyl-[acyl-carrier-protein] synthase (n-C10:0) (EC 2.3.1.86), encoded by CTC_RS04290 or WP_035110719.1.
- 3-Oxodecanoyl-[acyl-carrier protein] + H+ + NADPH <-> (R)-3-Hydroxydecanoyl-[acyl-carrier protein] + NADP+ in the cytosol. 3-oxoacyl-[acyl-carrier-protein] reductase (n-C10:0) (EC 2.3.1.86), encoded by fabG.
- (R)-3-Hydroxydecanoyl-[acyl-carrier protein] -> H2O + Trans-Dec-2-enoyl-[acyl-carrier protein] in the cytosol. 3-hydroxyacyl-[acyl-carrier-protein] dehydratase (n-C10:0) (EC 4.2.1.59), encoded by fabZ.
- H+ + NADH + Trans-Dec-2-enoyl-[acyl-carrier protein] -> Decanoyl-ACP (n-C10:0ACP) + NAD+ in the cytosol. Enoyl-[acyl-carrier-protein] reductase (NADH) (n-C10:0) (EC 2.3.1.-), encoded by fabK.
- Decanoyl-ACP (n-C10:0ACP) + H+ + Malonyl-[acyl-carrier protein] -> 3-Oxododecanoyl-[acyl-carrier protein] + Acyl carrier protein + CO2 in the cytosol. 3-oxoacyl-[acyl-carrier-protein] synthase (n-C12:0) (EC 2.3.1.86), encoded by CTC_RS04290 or WP_035110719.1.
- 3-Oxododecanoyl-[acyl-carrier protein] + H+ + NADPH <-> (R)-3-Hydroxydodecanoyl-[acyl-carrier protein] + NADP+ in the cytosol. 3-oxoacyl-[acyl-carrier-protein] reductase (n-C12:0) (EC 2.3.1.86), encoded by fabG.
- (R)-3-Hydroxydodecanoyl-[acyl-carrier protein] -> H2O + Trans-Dodec-2-enoyl-[acyl-carrier protein] in the cytosol. 3-hydroxyacyl-[acyl-carrier-protein] dehydratase (n-C12:0) (EC 4.2.1.59), encoded by fabZ.
- H+ + NADH + Trans-Dodec-2-enoyl-[acyl-carrier protein] -> Dodecanoyl-ACP (n-C12:0ACP) + NAD+ in the cytosol. Enoyl-[acyl-carrier-protein] reductase (NADH) (n-C12:0) (EC 2.3.1.-), encoded by fabK.
- Dodecanoyl-ACP (n-C12:0ACP) + H+ + Malonyl-[acyl-carrier protein] -> 3-Oxotetradecanoyl-[acyl-carrier protein] + Acyl carrier protein + CO2 in the cytosol. 3-oxoacyl-[acyl-carrier-protein] synthase (n-C14:0) (EC 2.3.1.86), encoded by CTC_RS04290 or WP_035110719.1.
- 3-Oxotetradecanoyl-[acyl-carrier protein] + H+ + NADPH <-> (R)-3-Hydroxytetradecanoyl-[acyl-carrier protein] + NADP+ in the cytosol. 3-oxoacyl-[acyl-carrier-protein] reductase (n-C14:0) (EC 2.3.1.86), encoded by fabG.
- (R)-3-Hydroxytetradecanoyl-[acyl-carrier protein] -> H2O + Trans-Tetradec-2-enoyl-[acyl-carrier protein] in the cytosol. 3-hydroxyacyl-[acyl-carrier-protein] dehydratase (n-C14:0) (EC 4.2.1.59), encoded by fabZ.
- H+ + NADH + Trans-Tetradec-2-enoyl-[acyl-carrier protein] -> Myristoyl-ACP (n-C14:0ACP) + NAD+ in the cytosol. Enoyl-[acyl-carrier-protein] reductase (NADH) (n-C14:0) (EC 2.3.1.-), encoded by fabK.
- H+ + Malonyl-[acyl-carrier protein] + Myristoyl-ACP (n-C14:0ACP) -> 3-Oxohexadecanoyl-[acyl-carrier protein] + Acyl carrier protein + CO2 in the cytosol. 3-oxoacyl-[acyl-carrier-protein] synthase (n-C16:0) (EC 2.3.1.86), encoded by CTC_RS04290 or WP_035110719.1.
- 3-Oxohexadecanoyl-[acyl-carrier protein] + H+ + NADPH <-> R-3-hydroxypalmitoyl-[acyl-carrier protein] + NADP+ in the cytosol. 3-oxoacyl-[acyl-carrier-protein] reductase (n-C16:0) (EC 2.3.1.86), encoded by fabG.
- R-3-hydroxypalmitoyl-[acyl-carrier protein] -> H2O + Trans-Hexadec-2-enoyl-[acyl-carrier protein] in the cytosol. 3-hydroxyacyl-[acyl-carrier-protein] dehydratase (n-C16:0) (EC 4.2.1.59), encoded by fabZ.
- H+ + NADH + Trans-Hexadec-2-enoyl-[acyl-carrier protein] -> NAD+ + Palmitoyl-ACP (n-C16:0ACP) in the cytosol. Enoyl-[acyl-carrier-protein] reductase (NADH) (n-C16:0) (EC 1.3.1.9), encoded by fabK.
- H+ + Malonyl-[acyl-carrier protein] + Palmitoyl-ACP (n-C16:0ACP) -> 3-Oxooctadecanoyl-[acyl-carrier protein] + Acyl carrier protein + CO2 in the cytosol. 3-oxoacyl-[acyl-carrier-protein] synthase (n-C18:0) (EC 2.3.1.41), encoded by CTC_RS04290 or WP_035110719.1.
- 3-Oxooctadecanoyl-[acyl-carrier protein] + H+ + NADPH <-> (R)-3-Hydroxyoctadecanoyl-[acyl-carrier protein] + NADP+ in the cytosol. 3-oxoacyl-[acyl-carrier-protein] reductase (n-C18:0) (EC 1.1.1.100), encoded by fabG.
- (R)-3-Hydroxyoctadecanoyl-[acyl-carrier protein] -> H2O + Trans-octadec-2-enoyl-[acyl-carrier protein] in the cytosol. 3-hydroxyacyl-[acyl-carrier-protein] dehydratase (n-C18:0) (EC 4.2.1.61), encoded by fabZ.
- H+ + NADH + Trans-octadec-2-enoyl-[acyl-carrier protein] -> NAD+ + Octadecanoyl-ACP (n-C18:0ACP) in the cytosol. Enoyl-[acyl-carrier-protein] reductase (NADH) (n-C18:0) (EC 1.3.1.9), encoded by fabK.
- Acyl carrier protein + ATP + Tetradecanoate (n-C14:0) -> AMP + Myristoyl-ACP (n-C14:0ACP) + Diphosphate in the cytosol. Acyl-[acyl-carrier-protein] synthetase (n-C14:0) (EC 6.2.1.20), no gene assigned.
- Acyl carrier protein + ATP + Hexadecanoate (n-C16:0) -> AMP + Palmitoyl-ACP (n-C16:0ACP) + Diphosphate in the cytosol. Acyl-[acyl-carrier-protein] synthetase  (n-C16:0) (EC 6.2.1.20), no gene assigned.
- Acyl carrier protein + ATP + Hexadecenoate (n-C16:1) -> AMP + Cis-hexadec-9-enoyl-[acyl-carrier protein] (n-C16:1) + Diphosphate in the cytosol. Acyl-[acyl-carrier-protein] synthetase  (n-C16:1), no gene assigned.
- H+ + Cis-hexadec-9-enoyl-[acyl-carrier protein] (n-C16:1) + Malonyl-[acyl-carrier protein] -> 3-oxo-cis-vacc-11-enoyl-[acyl-carrier protein] + Acyl carrier protein + CO2 in the cytosol. 3-oxoacyl-[acyl-carrier-protein] synthase (n-C18:1) (EC 2.3.1.179), encoded by CTC_RS04290 or WP_035110719.1.
- 3-oxo-cis-vacc-11-enoyl-[acyl-carrier protein] + H+ + NADPH -> (R)-3-hydroxy-cis-vacc-11-enoyl-[acyl-carrier protein] + NADP+ in the cytosol. 3-oxoacyl-[acyl-carrier-protein] reductase (n-C18:1) (EC 1.1.1.100), encoded by fabG.
- (R)-3-hydroxy-cis-vacc-11-enoyl-[acyl-carrier protein] -> H2O + Trans-3-cis-11-vacceoyl-[acyl-carrier protein] in the cytosol. 3-hydroxyacyl-[acyl-carrier-protein] dehydratase (n-C18:1) (EC 4.2.1.61), encoded by fabZ.
- H+ + NADH + Trans-3-cis-11-vacceoyl-[acyl-carrier protein] -> NAD+ + Cis-octadec-11-enoyl-[acyl-carrier protein] (n-C18:1) in the cytosol. Enoyl-[acyl-carrier-protein] reductase (NADH) (n-C18:1) (EC 1.3.1.9), encoded by fabK.
- Acyl carrier protein + ATP + Octadecenoate (n-C18:1) -> AMP + Cis-octadec-11-enoyl-[acyl-carrier protein] (n-C18:1) + Diphosphate in the cytosol. Acyl-[acyl-carrier-protein] synthetase  (n-C18:1), no gene assigned.
- Acyl carrier protein + ATP + Octadecanoate (n-C18:0) -> AMP + Octadecanoyl-ACP (n-C18:0ACP) + Diphosphate in the cytosol. Acyl-[acyl-carrier-protein] synthetase  (n-C18:0) (EC 6.2.1.20), no gene assigned.
- Acyl carrier protein + ATP + Dodecanoate (n-C12:0) -> AMP + Dodecanoyl-ACP (n-C12:0ACP) + Diphosphate in the cytosol. Acyl-[acyl-carrier-protein] synthetase  (n-C12:0) (EC 6.2.1.), no gene assigned.
- Trans-Dec-2-enoyl-[acyl-carrier protein] <-> Cis-dec-3-enoyl-[acyl-carrier protein] (n-C10:1) in the cytosol. Trans-2-decenoyl-ACP isomerase, no gene assigned.
- Cis-dec-3-enoyl-[acyl-carrier protein] (n-C10:1) + H+ + Malonyl-[acyl-carrier protein] -> 3-oxo-cis-dodec-5-enoyl-[acyl-carrier protein] + Acyl carrier protein + CO2 in the cytosol. 3-oxoacyl-[acyl-carrier-protein] synthase (n-C12:1) (EC 2.3.1.41), encoded by CTC_RS04290 or WP_035110719.1.
- 3-oxo-cis-dodec-5-enoyl-[acyl-carrier protein] + H+ + NADPH -> (R)-3-hydroxy-cis-dodec-5-enoyl-[acyl-carrier protein] + NADP+ in the cytosol. 3-oxoacyl-[acyl-carrier-protein] reductase (n-C12:1) (EC 1.1.1.100), encoded by fabG.
- (R)-3-hydroxy-cis-dodec-5-enoyl-[acyl-carrier protein] -> H2O + Trans-3-cis-5-dodecenoyl-[acyl-carrier protein] in the cytosol. 3-hydroxyacyl-[acyl-carrier-protein] dehydratase (n-C12:1) (EC 4.2.1.61), encoded by fabZ.
- H+ + NADH + Trans-3-cis-5-dodecenoyl-[acyl-carrier protein] -> Cis-dodec-5-enoyl-[acyl-carrier protein] (n-C12:1) + NAD+ in the cytosol. Enoyl-[acyl-carrier-protein] reductase (NADH) (n-C12:1) (EC 1.3.1.9), encoded by fabK.
- Cis-dodec-5-enoyl-[acyl-carrier protein] (n-C12:1) + H+ + Malonyl-[acyl-carrier protein] -> 3-oxo-cis-myristol-7-eoyl-[acyl-carrier protein] + Acyl carrier protein + CO2 in the cytosol. 3-oxoacyl-[acyl-carrier-protein] synthase (n-C14:1) (EC 2.3.1.41), encoded by CTC_RS04290 or WP_035110719.1.
- 3-oxo-cis-myristol-7-eoyl-[acyl-carrier protein] + H+ + NADPH -> (R)-3-hydroxy-cis-myristol-7-eoyl-[acyl-carrier protein] + NADP+ in the cytosol. 3-oxoacyl-[acyl-carrier-protein] reductase (n-C14:1) (EC 1.1.1.100), encoded by fabG.
- (R)-3-hydroxy-cis-myristol-7-eoyl-[acyl-carrier protein] -> H2O + Trans-3-cis-7-myristoleoyl-[acyl-carrier protein] in the cytosol. 3-hydroxyacyl-[acyl-carrier-protein] dehydratase (n-C14:1) (EC 4.2.1.61), encoded by fabZ.
- H+ + NADH + Trans-3-cis-7-myristoleoyl-[acyl-carrier protein] -> NAD+ + Cis-tetradec-7-enoyl-[acyl-carrier protein] (n-C14:1) in the cytosol. Enoyl-[acyl-carrier-protein] reductase (NADH) (n-C14:1) (EC 1.3.1.9), encoded by fabK.
- H+ + Malonyl-[acyl-carrier protein] + Cis-tetradec-7-enoyl-[acyl-carrier protein] (n-C14:1) -> 3-oxo-cis-palm-9-eoyl-[acyl-carrier protein] + Acyl carrier protein + CO2 in the cytosol. 3-oxoacyl-[acyl-carrier-protein] synthase (n-C16:1) (EC 2.3.1.41), encoded by CTC_RS04290 or WP_035110719.1.
- 3-oxo-cis-palm-9-eoyl-[acyl-carrier protein] + H+ + NADPH -> (R)-3-hydroxy-cis-palm-9-eoyl-[acyl-carrier protein] + NADP+ in the cytosol. 3-oxoacyl-[acyl-carrier-protein] reductase (n-C16:1) (EC 1.1.1.100), encoded by fabG.
- (R)-3-hydroxy-cis-palm-9-eoyl-[acyl-carrier protein] -> H2O + Trans-3-cis-9-palmitoleoyl-[acyl-carrier protein] in the cytosol. 3-hydroxyacyl-[acyl-carrier-protein] dehydratase (n-C16:1) (EC 4.2.1.61), encoded by fabZ.
- H+ + NADH + Trans-3-cis-9-palmitoleoyl-[acyl-carrier protein] -> Cis-hexadec-9-enoyl-[acyl-carrier protein] (n-C16:1) + NAD+ in the cytosol. Enoyl-[acyl-carrier-protein] reductase (NADH) (n-C16:1) (EC 1.3.1.9), encoded by fabK.
- 2 D-Alanine + ATP <-> ADP + D-Alanyl-D-alanine + H+ + Phosphate in the cytosol. D-alanine-D-alanine ligase (reversible) (EC 6.3.2.4), encoded by CTC_RS03400 or CTC_RS01445.
- D-Alanyl-D-alanine + ATP + UDP-N-acetylmuramoyl-L-alanyl-D-gamma-glutamyl-meso-2,6-diaminopimelate -> ADP + H+ + Phosphate + UDP-N-acetylmuramoyl-L-alanyl-D-glutamyl-meso-2,6-diaminopimeloyl-D-alanyl-D-alanine in the cytosol. UDP-N-acetylmuramoyl-L-alanyl-D-glutamyl-meso-2,6-diaminopimeloyl-D-alanyl-D-alanine synthetase (EC 6.3.2.10), encoded by CTC_RS08470.
- Undecaprenyl phosphate + UDP-N-acetylmuramoyl-L-alanyl-D-glutamyl-meso-2,6-diaminopimeloyl-D-alanyl-D-alanine -> Undecaprenyl-diphospho-N-acetylmuramoyl-L-alanyl-D-glutamyl-meso-2,6-diaminopimeloyl-D-alanyl-D-alanine + UMP in the cytosol. Phospho-N-acetylmuramoyl-pentapeptide-transferase (meso-2,6-diaminopimelate) (EC 2.7.8.13), encoded by mraY.
- UDP-N-acetyl-D-glucosamine + Undecaprenyl-diphospho-N-acetylmuramoyl-L-alanyl-D-glutamyl-meso-2,6-diaminopimeloyl-D-alanyl-D-alanine -> H+ + Undecaprenyl-diphospho-N-acetylmuramoyl-(N-acetylglucosamine)-L-ala-D-glu-meso-2,6-diaminopimeloyl-D-ala-D-ala + UDP in the cytosol. UDP-N-acetylglucosamine-N-acetylmuramyl-(pentapeptide)pyrophosphoryl-undecaprenol N-acetylglucosamine transferase (EC 2.4.1.227), encoded by CTC_RS01435 or CTC_RS09030.
- Undecaprenyl-diphospho-N-acetylmuramoyl-(N-acetylglucosamine)-L-ala-D-glu-meso-2,6-diaminopimeloyl-D-ala-D-ala [cytosol] <-> Undecaprenyl-diphospho-N-acetylmuramoyl-(N-acetylglucosamine)-L-ala-D-glu-meso-2,6-diaminopimeloyl-D-ala-D-ala [extracellular space]. PBP substrate translocator, encoded by CTC_RS08450.
- Two linked disacharide pentapeptide murein units (uncrosslinked, middle of chain) + Undecaprenyl-diphospho-N-acetylmuramoyl-(N-acetylglucosamine)-L-ala-D-glu-meso-2,6-diaminopimeloyl-D-ala-D-ala -> H+ + Three linked disacharide pentapeptide murein units (uncrosslinked, middle of chain) + Undecaprenyl diphosphate in the extracellular space. Murein polymerizing transglycosylase 2 (three linked units), encoded by CTC_RS11520.
- Three linked disacharide pentapeptide murein units (uncrosslinked, middle of chain) -> 2 D-Alanine + Three disacharide linked murein units (pentapeptide crosslinked tetrapeptide (A2pm->D-ala) tetrapeptide corsslinked tetrapeptide (A2pm->D-ala)) (middle of chain) in the extracellular space. Murein crosslinking transpeptidase 1A:(A2pm->D-ala) (periplasm), encoded by CTC_RS10620 or CTC_RS11520.
- H2O + Three disacharide linked murein units (pentapeptide crosslinked tetrapeptide (A2pm->D-ala) tetrapeptide corsslinked tetrapeptide (A2pm->D-ala)) (middle of chain) -> D-Alanine + Three disacharide linked murein units (tetrapeptide crosslinked tetrapeptide (A2pm->D-ala) & tetrapeptide corsslinked tetrapeptide (A2pm->D-ala)) (middle of chain) in the extracellular space. Murein D,D-carboxypeptidase (murein5px4px4p) (periplasm) (EC 3.4.16.4), encoded by CTC_RS07930.
- H2O + Undecaprenyl diphosphate -> H+ + Phosphate + Undecaprenyl phosphate in the extracellular space. Undecaprenyl-diphosphatase (periplasm), encoded by CTC_RS02715.
- 2 Undecaprenyl-diphospho-N-acetylmuramoyl-(N-acetylglucosamine)-L-ala-D-glu-meso-2,6-diaminopimeloyl-D-ala-D-ala -> 2 H+ + Two linked disacharide pentapeptide murein units (uncrosslinked, middle of chain) + 2 Undecaprenyl diphosphate in the extracellular space. Murein polymerizing transglycosylase, encoded by CTC_RS11520.
- Two linked disacharide pentapeptide murein units (uncrosslinked, middle of chain) -> D-Alanine + Two disacharide linked murein units, pentapeptide crosslinked tetrapeptide (A2pm->D-ala) (middle of chain) in the extracellular space. Murein crosslinking transpeptidase 1A:(A2pm->D-ala) (periplasm), encoded by CTC_RS10620 or CTC_RS11520.
- H2O + Two disacharide linked murein units, pentapeptide crosslinked tetrapeptide (A2pm->D-ala) (middle of chain) -> D-Alanine + Two disacharide linked murein units, tetrapeptide corsslinked tetrapeptide (A2pm->D-ala) (middle of chain) in the extracellular space. Murein D,D-carboxypeptidase (murein5px4p) (periplasm) (EC 3.4.16.4), encoded by CTC_RS07930.
- Two linked disacharide pentapeptide murein units (uncrosslinked, middle of chain) -> D-Alanyl-D-alanine + Two disacharide linked murein units, pentapeptide corsslinked tripeptide (A2pm->A2pm) (middle of chain) in the extracellular space. Murein crosslinking transpeptidase 1B:(A2pm->A2pm) (periplasm), encoded by CTC_RS11520.
- H2O + Two linked disacharide pentapeptide murein units (uncrosslinked, middle of chain) -> D-Alanine + Two linked disacharide pentapeptide and tetrapeptide murein units (uncrosslinked, middle of chain) in the extracellular space. Murein D,D-carboxypeptidase (murein5p5p) (periplasm) (EC 3.4.16.4), encoded by CTC_RS07930.
- H2O + Two linked disacharide pentapeptide and tetrapeptide murein units (uncrosslinked, middle of chain) -> D-Alanine + Two linked disacharide tetrapeptide murein units (uncrosslinked, middle of chain) in the extracellular space. Murein D,D-carboxypeptidase (murein5p4p) (periplasm) (EC 3.4.16.4), encoded by CTC_RS07930.
- Ethanolamine -> Acetaldehyde + Ammonium in the cytosol. Ethanolamine ammonia-lyase (EC 4.3.1.7), encoded by eutC and CTC_RS11230.
- H2O + Palmitoyl-CoA (n-C16:0CoA) -> CoA + H+ + Hexadecanoate (n-C16:0) in the cytosol. Fatty-acid-CoA thioesterase (hexadecanoate) (EC 3.1.2.22), no gene assigned.
- H2O + Hexanoyl-CoA (n-C6:0CoA) -> CoA + H+ + Hexanoate (n-C6:0) in the cytosol. Fatty-acid-CoA thioesterase (hexanoate), no gene assigned.
- H2O + Octanoyl-CoA (n-C8:0CoA) -> CoA + H+ + Octanoate (n-C8:0) in the cytosol. Fatty-acid-CoA thioesterase (octanoate), no gene assigned.
- ATP [cytosol] + CoA [cytosol] + Dodecanoate (n-C12:0) [periplasm] + H+ [periplasm] -> AMP [cytosol] + Dodecanoyl-CoA (n-C12:0CoA) [cytosol] + H+ [cytosol] + Diphosphate [cytosol]. Fatty-acid-CoA ligase (dodecanoate transport via vectoral Co-A coupling), no gene assigned.
- ATP [cytosol] + CoA [cytosol] + H+ [periplasm] + Tetradecenoate (n-C14:1) [periplasm] -> AMP [cytosol] + H+ [cytosol] + Diphosphate [cytosol] + Tetradecenoyl-CoA (n-C14:1CoA) [cytosol]. Fatty-acid-CoA ligase (tetradecenoate transport via vectoral Co-A coupling), no gene assigned.
- H2O + Tetradecenoyl-CoA (n-C14:1CoA) -> CoA + H+ + Tetradecenoate (n-C14:1) in the cytosol. Fatty-acid-CoA thioesterase (tetradecenoate), no gene assigned.
- ATP [cytosol] + CoA [cytosol] + H+ [periplasm] + Hexadecenoate (n-C16:1) [periplasm] -> AMP [cytosol] + H+ [cytosol] + Hexadecenoyl-CoA (n-C16:1CoA) [cytosol] + Diphosphate [cytosol]. Fatty-acid-CoA ligase (hexadecenoate transport via vectoral Co-A coupling), no gene assigned.
- Acetyl-CoA + D-Glucosamine 1-phosphate -> N-Acetyl-D-glucosamine 1-phosphate + CoA + H+ in the cytosol. Glucosamine-1-phosphate N-acetyltransferase (EC 2.3.1.157), encoded by glmU.
- N-Acetyl-D-glucosamine 1-phosphate + H+ + UTP -> Diphosphate + UDP-N-acetyl-D-glucosamine in the cytosol. UDP-N-acetylglucosamine diphosphorylase (EC 2.7.7.23), encoded by glmU.
- Phosphoenolpyruvate + UDP-N-acetyl-D-glucosamine -> Phosphate + UDP-N-acetyl-3-O-(1-carboxyvinyl)-D-glucosamine in the cytosol. UDP-N-acetylglucosamine 1-carboxyvinyltransferase (EC 2.5.1.7), encoded by murA or CTC_RS00715.
- H+ + NADPH + UDP-N-acetyl-3-O-(1-carboxyvinyl)-D-glucosamine -> NADP+ + UDP-N-acetylmuramate in the cytosol. UDP-N-acetylenolpyruvoylglucosamine reductase (EC 1.3.1.98), encoded by murB.
- L-Alanine + ATP + UDP-N-acetylmuramate -> ADP + H+ + Phosphate + UDP-N-acetylmuramoyl-L-alanine in the cytosol. UDP-N-acetylmuramoyl-L-alanine synthetase (EC 6.3.2.8), encoded by murC.
- ATP + D-Glutamate + UDP-N-acetylmuramoyl-L-alanine -> ADP + H+ + Phosphate + UDP-N-acetylmuramoyl-L-alanyl-D-glutamate in the cytosol. UDP-N-acetylmuramoyl-L-alanyl-D-glutamate synthetase (EC 6.3.2.9), encoded by murD.
- Meso-2,6-Diaminoheptanedioate + ATP + UDP-N-acetylmuramoyl-L-alanyl-D-glutamate -> ADP + H+ + Phosphate + UDP-N-acetylmuramoyl-L-alanyl-D-gamma-glutamyl-meso-2,6-diaminopimelate in the cytosol. UDP-N-acetylmuramoyl-L-alanyl-D-glutamyl-meso-2,6-diaminopimelate synthetase (EC 6.3.2.13), encoded by CTC_RS02695 or CTC_RS08475.
- D-Glucose 1-phosphate + H+ + UTP -> Diphosphate + UDPglucose in the cytosol. UTP-glucose-1-phosphate uridylyltransferase (irreversible) (EC 2.7.7.9), encoded by WP_011099899.1 or galU.
- H2O + 2 NAD+ + UDPglucose -> 3 H+ + 2 NADH + UDP-D-glucuronate in the cytosol. UDPglucose 6-dehydrogenase (EC 1.1.1.22), encoded by CTC_RS11635.
- D-Fructose 6-phosphate + L-Glutamine -> D-Glucosamine 6-phosphate + L-Glutamate in the cytosol. Glutamine-fructose-6-phosphate transaminase (EC 2.6.1.16), encoded by glmS.
- D-Glucosamine 1-phosphate <-> D-Glucosamine 6-phosphate in the cytosol. Phosphoglucosamine mutase (EC 5.4.2.10), encoded by glmM.
- D-Glutamate <-> L-Glutamate in the cytosol. Glutamate racemase (EC 5.1.1.3), encoded by CTC_RS02070 or WP_078688112.1.
- H2O + Two linked disacharide pentapeptide and tripeptide murein units (uncrosslinked, middle of chain) -> D-Alanine + Two linked disacharide tetrapeptide and tripeptide murein units (uncrosslinked, middle of chain) in the extracellular space. Murein D,D-carboxypeptidase (murein5p3p) (periplasm) (EC 3.4.16.4), encoded by CTC_RS07930.
- H2O + Undecaprenyl diphosphate -> H+ + Phosphate + Undecaprenyl phosphate in the cytosol. Undecaprenyl-diphosphatase, encoded by CTC_RS02715.
- GDP-D-mannose + H2O -> GMP + 2 H+ + D-Mannose 1-phosphate in the cytosol. GDP-mannose phyrophosphatase (EC 3.6.1.21), no gene assigned.
- GDP + H+ + D-Mannose 1-phosphate -> GDP-D-mannose + Phosphate in the cytosol. Mannose-1-phosphate guanylyltransferase (GDP) (EC 2.7.7.22), encoded by CTC_RS01285 or CTC_RS11625.

Genes: fabZ, fabG, CTC_RS04290, WP_035110719.1, CTC_RS03400, CTC_RS01445, fabK, eutC, CTC_RS11230, glmU, WP_011099899.1, galU, glmS, CTC_RS02070, WP_078688112.1, CTC_RS01285, CTC_RS11625, CTC_RS10620, CTC_RS11520, CTC_RS07930, mraY, glmM, CTC_RS02695, CTC_RS08475, CTC_RS08450, murA, CTC_RS00715, CTC_RS01435, CTC_RS09030, murD, murC, murB, CTC_RS02715, CTC_RS11635, CTC_RS08470

Subsystem: Cell Envelope Biosynthesis